Clusters of the STRING functional association network
Organism: Xenopus tropicalis

DDE transposase retroviral integrase sub-family, and Retrotransposon gag protein: alkbh5-2, ENSXETP00000005526, prkar2a-2, npm1-2, ENSXETP00000008617, nmbr-2, il20rb, ctnnb1-2, crygn, tp53inp1, L7N2Z4_XENTR, ENSXETP00000016565, crygd, mybl2, denr-2, dctn5-2, ENSXETP00000026567, ENSXETP00000026626, atp9a-3, eipr1, mpp5-2, ENSXETP00000032139, ENSXETP00000032420, vdac1-2, anxa6, atp6ap2-2, ENSXETP00000034440, ENSXETP00000034672, klhl4-2, ENSXETP00000034915, ENSXETP00000035137, ENSXETP00000035352, plxdc2-2, ENSXETP00000039330, plpp6-2, ENSXETP00000047548
DDE transposase retroviral integrase sub-family, and Retrotransposon gag protein: alkbh5-2, ENSXETP00000005526, prkar2a-2, npm1-2, ENSXETP00000008617, nmbr-2, ctnnb1-2, crygn, tp53inp1, L7N2Z4_XENTR, crygd, mybl2, denr-2, dctn5-2, ENSXETP00000026567, ENSXETP00000026626, atp9a-3, eipr1, ENSXETP00000032139, ENSXETP00000032420, vdac1-2, atp6ap2-2, ENSXETP00000034440, ENSXETP00000034672, klhl4-2, ENSXETP00000034915, ENSXETP00000035137, plxdc2-2, ENSXETP00000039330, plpp6-2
DDE transposase retroviral integrase sub-family, and Retrotransposon gag protein: alkbh5-2, ENSXETP00000005526, prkar2a-2, npm1-2, nmbr-2, ctnnb1-2, tp53inp1, L7N2Z4_XENTR, mybl2, denr-2, dctn5-2, ENSXETP00000026567, ENSXETP00000026626, atp9a-3, eipr1, ENSXETP00000032420, vdac1-2, atp6ap2-2, ENSXETP00000034440, ENSXETP00000034672, klhl4-2, ENSXETP00000035137, plxdc2-2, ENSXETP00000039330, plpp6-2
DDE transposase retroviral integrase sub-family, and Retrotransposon gag protein: ENSXETP00000005526, prkar2a-2, npm1-2, ctnnb1-2, tp53inp1, L7N2Z4_XENTR, mybl2, denr-2, dctn5-2, ENSXETP00000026626, atp9a-3, ENSXETP00000032420, vdac1-2, atp6ap2-2, ENSXETP00000034440, ENSXETP00000034672, plxdc2-2, ENSXETP00000039330, plpp6-2
Mixed, incl. H2C2 zinc finger, and Retrotransposon gag protein: ENSXETP00000005526, tp53inp1, mybl2, dctn5-2, ENSXETP00000026626, ENSXETP00000032420, vdac1-2, atp6ap2-2, ENSXETP00000034672, plxdc2-2, plpp6-2
Mixed, incl. H2C2 zinc finger, and Plexin repeat: dctn5-2, ENSXETP00000026626, vdac1-2, atp6ap2-2, ENSXETP00000034672, plxdc2-2
Mitochondrial respiratory chain complex III, and Mitochondrial electron transport, cytochrome c to oxygen: UQCRB, cox6c, cyc1, cox7c, uqcrfs1, uqcr11, uqcrc2, uqcrq, uqcr10, cox5a, cox5b.1, cox4i1, cox5b.2, uqcrh, pmpcb
Mitochondrial respiratory chain complex III, and Peptidase M16 inactive domain: UQCRB, cyc1, uqcrfs1, uqcrc2, uqcr10, pmpcb
PNMA, and MRVI1 protein: lrmp, dner, caln1, ENSXETP00000007404, ENSXETP00000009117, ninl, ENSXETP00000010449, ENSXETP00000010563, nebl-2, nr2e3-2, ENSXETP00000011746, ENSXETP00000013056, wbp11, ENSXETP00000019027, sltm-2, ENSXETP00000024398, ENSXETP00000026575, lrrc31-2, kiaa0825, ENSXETP00000027456, cbs, ENSXETP00000031176, ENSXETP00000031309, neurl1-2, rgs8, ENSXETP00000032689, dsel, ENSXETP00000035021, L7N3K5_XENTR, adamts9-2, slc16a5, ocln-2, ENSXETP00000041894, NCDN, LOC108644450, mki67, tmem204-2, snx19-2, pccb-2
PNMA: lrmp, caln1, ENSXETP00000009117, ninl, ENSXETP00000010449, nebl-2, nr2e3-2, ENSXETP00000011746, ENSXETP00000013056, ENSXETP00000019027, sltm-2, ENSXETP00000026575, lrrc31-2, ENSXETP00000027456, cbs, ENSXETP00000031176, ENSXETP00000031309, neurl1-2, ENSXETP00000032689, dsel, ENSXETP00000035021, L7N3K5_XENTR, slc16a5, ENSXETP00000041894, LOC108644450, mki67, tmem204-2, snx19-2, pccb-2
PNMA: lrmp, caln1, ENSXETP00000009117, ninl, ENSXETP00000010449, nebl-2, nr2e3-2, ENSXETP00000011746, sltm-2, ENSXETP00000026575, cbs, ENSXETP00000031176, ENSXETP00000031309, neurl1-2, ENSXETP00000032689, dsel, ENSXETP00000035021, L7N3K5_XENTR, slc16a5, ENSXETP00000041894, LOC108644450, mki67, tmem204-2, snx19-2
PNMA: lrmp, caln1, ENSXETP00000009117, nebl-2, ENSXETP00000011746, sltm-2, ENSXETP00000026575, cbs, ENSXETP00000031176, ENSXETP00000031309, neurl1-2, dsel, ENSXETP00000035021, L7N3K5_XENTR, slc16a5, ENSXETP00000041894, mki67, tmem204-2, snx19-2
PNMA: caln1, nebl-2, sltm-2, ENSXETP00000026575, ENSXETP00000031176, neurl1-2, ENSXETP00000035021, L7N3K5_XENTR, slc16a5, tmem204-2, snx19-2
PNMA: nebl-2, ENSXETP00000031176, neurl1-2, ENSXETP00000035021, tmem204-2
PNMA, and Bone resorption: dner, ENSXETP00000007404, ENSXETP00000010563, wbp11, ENSXETP00000024398, kiaa0825, rgs8, adamts9-2, ocln-2, NCDN
Mixed, incl. Bone resorption, and Notch receptor processing: dner, wbp11, kiaa0825, rgs8, NCDN
Mostly uncharacterized, incl. WD40 repeat: ENSXETP00000013116, ENSXETP00000018133, ENSXETP00000032181, wrap53, ENSXETP00000041336, ENSXETP00000048797
Mixed, incl. Leucine zipper putative tumor suppressor, and Ras association (RalGDS/AF-6) domain: ubap2l, klhdc7a, lzts2, camk1g, rassf6, RASSF8, rassf7, LOC100496285, tp53bp2, HELT, lzts1, pnliprp1, pitx2, mthfsd-2, zfyve21, klhdc7b, ppp1r13l, KBTBD11, RASSF9, pam, inka2, TMEM125
Mixed, incl. Ras association (RalGDS/AF-6) domain, and Cytosolic aminopeptidase 1/4: ubap2l, camk1g, rassf6, RASSF8, rassf7, tp53bp2, HELT, pnliprp1, pitx2, mthfsd-2, zfyve21, ppp1r13l, RASSF9, pam
Mixed, incl. Ras association domain-containing protein 1-6, and Copper type II ascorbate-dependent monooxygenase, C-terminal domain: ubap2l, rassf6, RASSF8, tp53bp2, RASSF9, pam
Mixed, incl. Cytosolic aminopeptidase 1/4, and Hairy Orange: camk1g, rassf7, HELT, pitx2, mthfsd-2
Mixed, incl. Leucine zipper putative tumor suppressor, and FAM212 family: klhdc7a, lzts2, lzts1, KBTBD11, inka2, TMEM125
Mostly uncharacterized, incl. ATP-dependent protease La (LON) substrate-binding domain , and E3 Ubiquitin ligase: rbms3, tmem115, hba1-2, nr6a1, jmjd7, ENSXETP00000015920, MUL1, sorbs2, rnf149, TBC1D8, mul1a, ZNF319, tax1bp1, lonrf1, rnf11, DIPK1C, tmem222, rnf25, rnf11.2, ENSXETP00000033383, PLCB3, ENSXETP00000038053, LOC100494722, TNIK, c8orf48, thap1-2, lonrf2, lonrf3, TLCD2, TLCD5, mink1, csrnp3, rbms1
Mixed, incl. ATP-dependent protease La (LON) substrate-binding domain , and Phospholipid homeostasis: rbms3, hba1-2, ENSXETP00000015920, sorbs2, rnf149, TBC1D8, ZNF319, lonrf1, DIPK1C, ENSXETP00000033383, PLCB3, ENSXETP00000038053, LOC100494722, TNIK, c8orf48, thap1-2, lonrf2, lonrf3, TLCD2, TLCD5, mink1, rbms1
Mitochondrial electron transport, cytochrome c to oxygen: cox6c, cox7c, cox5a, cox4i1, cox5b.2
Mixed, incl. ATP-dependent protease La (LON) substrate-binding domain , and NFACT, RNA-binding domain: hba1-2, rnf149, TBC1D8, ZNF319, lonrf1, DIPK1C, ENSXETP00000033383, ENSXETP00000038053, LOC100494722, c8orf48, thap1-2, lonrf2, lonrf3
Mixed, incl. NFACT, RNA-binding domain, and N-term cysteine-rich ER, FAM69: rnf149, TBC1D8, ZNF319, DIPK1C, ENSXETP00000033383, ENSXETP00000038053, LOC100494722, thap1-2
Mixed, incl. Domain found in NIK1-like kinases, mouse citron and yeast ROM1, ROM2, and Sorbin homologous domain: rbms3, sorbs2, PLCB3, TNIK, TLCD5, mink1
Mixed, incl. E3 Ubiquitin ligase, and Calcium binding and coiled-coil domain-like: tmem115, nr6a1, jmjd7, MUL1, mul1a, tax1bp1, rnf11, tmem222, rnf25, rnf11.2, csrnp3
E3 Ubiquitin ligase, and Cysteine/serine-rich nuclear protein N-terminus: tmem115, nr6a1, MUL1, mul1a, csrnp3
Mixed, incl. Calcium binding and coiled-coil domain-like, and Cupin-like domain 8: jmjd7, tax1bp1, rnf11, rnf25, rnf11.2
Mixed, incl. Alpha 1,4-glycosyltransferase conserved region, and Cytochrome b5-like Heme/Steroid binding domain: tmem185a, tspan6, tmem120b, ENSXETP00000000949, PTGIR, tmem69, ttc1, tmem221, tmem212, tmem150c, nenf, a4gnt, LOC100490678, LOC101733668, cyb5d2, GPR83, LOC100497665, gpr107, LOC100486901, sct, gmpr-2, gpr157, gpr137c, tmem63c, znf609, LOC100494225, ENSXETP00000018428, fbxl18, cyb5b, otulinl, tmem132e, mansc1, PAQR6, gpbp1l1, camkk1, LOC100489992, retreg3, tmem211, pacc1, LOC100490508, zc3h12a, Tmem63b, hamp, LOC100497034, LOC100497191, tmem87b, larp1b, fam189a2, rbm26-2, tmem171, kiaa1210, LOC100495967, ikbkg, erfe, sgcb
Mostly uncharacterized, incl. Osmosensor activity, and Lipoma HMGIC fusion partner-like protein: tmem185a, tspan6, tmem120b, tmem69, ttc1, tmem221, tmem212, tmem150c, GPR83, gpr107, LOC100486901, sct, gpr157, gpr137c, tmem63c, znf609, ENSXETP00000018428, fbxl18, otulinl, tmem132e, PAQR6, gpbp1l1, LOC100489992, tmem211, Tmem63b, tmem87b, rbm26-2, sgcb
Mostly uncharacterized, incl. Lipoma HMGIC fusion partner-like protein, and PWI domain: tmem185a, tspan6, tmem120b, ttc1, tmem221, tmem212, tmem150c, gpr107, LOC100486901, sct, gpr157, gpr137c, tmem63c, ENSXETP00000018428, otulinl, tmem132e, PAQR6, tmem211, tmem87b, rbm26-2
Mixed, incl. Lipoma HMGIC fusion partner-like protein, and PWI domain: tmem185a, tmem221, tmem212, gpr107, LOC100486901, sct, gpr157, gpr137c, ENSXETP00000018428, tmem132e, PAQR6, tmem211, rbm26-2
Lipoma HMGIC fusion partner-like protein, and Posterior lateral line neuromast development: tmem221, LOC100486901, gpr137c, tmem132e, tmem211
Mixed, incl. Transmembrane Fragile-X-F protein , and Rhodopsin-like GPCR transmembrane domain: tmem185a, gpr107, sct, gpr157, PAQR6
Mixed, incl. TMPIT-like protein, and Peptidase family C101: tspan6, tmem120b, ttc1, tmem150c, tmem63c, otulinl, tmem87b
Mixed, incl. Osmosensor activity, and Sarcoglycan complex subunit protein: GPR83, znf609, fbxl18, LOC100489992, Tmem63b, sgcb
Mixed, incl. Alpha 1,4-glycosyltransferase conserved region, and Cytochrome b5-like Heme/Steroid binding domain: PTGIR, nenf, a4gnt, LOC101733668, cyb5d2, LOC100497665, gmpr-2, cyb5b, mansc1, camkk1, retreg3, pacc1, zc3h12a, hamp, LOC100497034, LOC100497191, larp1b, fam189a2, tmem171, kiaa1210, LOC100495967, ikbkg, erfe
